# Protein modification > cysteine disulfide formation > endoplasmic reticulum > protein disulfide isomerase (PDI-A)

Organism: Tripterygium wilfordii
Source: MapMan bin assignment (PLAZA 5.0)

Genes assigned to this bin (5):
- TWI18G0728
- TWI56G0814
- TWI79G1024
- TWI75G0141
- TWI31G0539

Identifier: 18.12.1.5
Parent bin: Protein modification > cysteine disulfide formation > endoplasmic reticulum
